One subsystem of ecModel_batch (Yeast-Species-GEMs, ec_Zygosaccharomyces_rouxii_GEM), a genome-scale metabolic model of Zygosaccharomyces rouxii: 16 reactions and 1 gene.

1. PI 4,5-P2 phospholipase C (1-16:0, 2-16:1), cytoplasm (No1)
   H2O + 1-phosphatidyl-1D-myo-inositol 4,5-bisphosphate (1-16:0, 2-16:1) + 3.2023e-07 prot_C5DWX3 => H+ + diglyceride (1-16:0, 2-16:1) + 1D-myo-inositol 1,4,5-trisphosphate  (cytoplasm)
   Genes: C5DWX3_ZYGRC

2. PI 4,5-P2 phospholipase C (1-16:1, 2-16:1), cytoplasm (No1)
   H2O + 1-phosphatidyl-1D-myo-inositol 4,5-bisphosphate (1-16:1, 2-16:1) + 3.2023e-07 prot_C5DWX3 => H+ + 1D-myo-inositol 1,4,5-trisphosphate + diglyceride (1-16:1, 2-16:1)  (cytoplasm)
   Genes: C5DWX3_ZYGRC

3. PI 4,5-P2 phospholipase C (1-18:0, 2-16:1), cytoplasm (No1)
   H2O + 1-phosphatidyl-1D-myo-inositol 4,5-bisphosphate (1-18:0, 2-16:1) + 3.2023e-07 prot_C5DWX3 => H+ + 1D-myo-inositol 1,4,5-trisphosphate + diglyceride (1-18:0, 2-16:1)  (cytoplasm)
   Genes: C5DWX3_ZYGRC

4. PI 4,5-P2 phospholipase C (1-18:1, 2-16:1), cytoplasm (No1)
   H2O + 1-phosphatidyl-1D-myo-inositol 4,5-bisphosphate (1-18:1, 2-16:1) + 3.2023e-07 prot_C5DWX3 => H+ + 1D-myo-inositol 1,4,5-trisphosphate + diglyceride (1-18:1, 2-16:1)  (cytoplasm)
   Genes: C5DWX3_ZYGRC

5. PI 4,5-P2 phospholipase C (1-16:0, 2-18:1), cytoplasm (No1)
   H2O + 1-phosphatidyl-1D-myo-inositol 4,5-bisphosphate (1-16:0, 2-18:1) + 3.2023e-07 prot_C5DWX3 => H+ + 1D-myo-inositol 1,4,5-trisphosphate + diglyceride (1-16:0, 2-18:1)  (cytoplasm)
   Genes: C5DWX3_ZYGRC

6. PI 4,5-P2 phospholipase C (1-16:1, 2-18:1), cytoplasm (No1)
   H2O + 1-phosphatidyl-1D-myo-inositol 4,5-bisphosphate (1-16:1, 2-18:1) + 3.2023e-07 prot_C5DWX3 => H+ + 1D-myo-inositol 1,4,5-trisphosphate + diglyceride (1-16:1, 2-18:1)  (cytoplasm)
   Genes: C5DWX3_ZYGRC

7. PI 4,5-P2 phospholipase C (1-18:0, 2-18:1), cytoplasm (No1)
   H2O + 1-phosphatidyl-1D-myo-inositol 4,5-bisphosphate (1-18:0, 2-18:1) + 3.2023e-07 prot_C5DWX3 => H+ + 1D-myo-inositol 1,4,5-trisphosphate + diglyceride (1-18:0, 2-18:1)  (cytoplasm)
   Genes: C5DWX3_ZYGRC

8. PI 4,5-P2 phospholipase C (1-18:1, 2-18:1), cytoplasm (No1)
   H2O + 1-phosphatidyl-1D-myo-inositol 4,5-bisphosphate (1-18:1, 2-18:1) + 3.2023e-07 prot_C5DWX3 => H+ + 1D-myo-inositol 1,4,5-trisphosphate + diglyceride (1-18:1, 2-18:1)  (cytoplasm)
   Genes: C5DWX3_ZYGRC

9. PI 4,5-P2 phospholipase C (1-16:0, 2-16:1), nucleus (No1)
   H2O [nucleus] + 1-phosphatidyl-1D-myo-inositol 4,5-bisphosphate (1-16:0, 2-16:1) [nucleus] + 3.2023e-07 prot_C5DWX3 [cytoplasm] => 1D-myo-inositol 1,4,5-trisphosphate [nucleus] + H+ [nucleus] + diglyceride (1-16:0, 2-16:1) [nucleus]
   Genes: C5DWX3_ZYGRC

10. PI 4,5-P2 phospholipase C (1-16:1, 2-16:1), nucleus (No1)
   H2O [nucleus] + 1-phosphatidyl-1D-myo-inositol 4,5-bisphosphate (1-16:1, 2-16:1) [nucleus] + 3.2023e-07 prot_C5DWX3 [cytoplasm] => 1D-myo-inositol 1,4,5-trisphosphate [nucleus] + H+ [nucleus] + diglyceride (1-16:1, 2-16:1) [nucleus]
   Genes: C5DWX3_ZYGRC

11. PI 4,5-P2 phospholipase C (1-18:0, 2-16:1), nucleus (No1)
   H2O [nucleus] + 1-phosphatidyl-1D-myo-inositol 4,5-bisphosphate (1-18:0, 2-16:1) [nucleus] + 3.2023e-07 prot_C5DWX3 [cytoplasm] => 1D-myo-inositol 1,4,5-trisphosphate [nucleus] + H+ [nucleus] + diglyceride (1-18:0, 2-16:1) [nucleus]
   Genes: C5DWX3_ZYGRC

12. PI 4,5-P2 phospholipase C (1-18:1, 2-16:1), nucleus (No1)
   H2O [nucleus] + 1-phosphatidyl-1D-myo-inositol 4,5-bisphosphate (1-18:1, 2-16:1) [nucleus] + 3.2023e-07 prot_C5DWX3 [cytoplasm] => 1D-myo-inositol 1,4,5-trisphosphate [nucleus] + H+ [nucleus] + diglyceride (1-18:1, 2-16:1) [nucleus]
   Genes: C5DWX3_ZYGRC

13. PI 4,5-P2 phospholipase C (1-16:0, 2-18:1), nucleus (No1)
   H2O [nucleus] + 1-phosphatidyl-1D-myo-inositol 4,5-bisphosphate (1-16:0, 2-18:1) [nucleus] + 3.2023e-07 prot_C5DWX3 [cytoplasm] => 1D-myo-inositol 1,4,5-trisphosphate [nucleus] + H+ [nucleus] + diglyceride (1-16:0, 2-18:1) [nucleus]
   Genes: C5DWX3_ZYGRC

14. PI 4,5-P2 phospholipase C (1-16:1, 2-18:1), nucleus (No1)
   H2O [nucleus] + 1-phosphatidyl-1D-myo-inositol 4,5-bisphosphate (1-16:1, 2-18:1) [nucleus] + 3.2023e-07 prot_C5DWX3 [cytoplasm] => 1D-myo-inositol 1,4,5-trisphosphate [nucleus] + H+ [nucleus] + diglyceride (1-16:1, 2-18:1) [nucleus]
   Genes: C5DWX3_ZYGRC

15. PI 4,5-P2 phospholipase C (1-18:0, 2-18:1), nucleus (No1)
   H2O [nucleus] + 1-phosphatidyl-1D-myo-inositol 4,5-bisphosphate (1-18:0, 2-18:1) [nucleus] + 3.2023e-07 prot_C5DWX3 [cytoplasm] => 1D-myo-inositol 1,4,5-trisphosphate [nucleus] + H+ [nucleus] + diglyceride (1-18:0, 2-18:1) [nucleus]
   Genes: C5DWX3_ZYGRC

16. PI 4,5-P2 phospholipase C (1-18:1, 2-18:1), nucleus (No1)
   H2O [nucleus] + 1-phosphatidyl-1D-myo-inositol 4,5-bisphosphate (1-18:1, 2-18:1) [nucleus] + 3.2023e-07 prot_C5DWX3 [cytoplasm] => 1D-myo-inositol 1,4,5-trisphosphate [nucleus] + H+ [nucleus] + diglyceride (1-18:1, 2-18:1) [nucleus]
   Genes: C5DWX3_ZYGRC

Subsystem: AGE-RAGE signaling pathway in diabetic complications